Disease: Brugada syndrome 6
Species: Mus musculus
Database: Rat Genome Database disease ontology annotations
Description: A Brugada syndrome that has material basis in heterozygous mutation in the KCNE3 gene on chromosome 11q13.
Identifier: DOID:0110223
Synonyms: BRGDA6
Parent terms: is a Brugada syndrome
Evidence codes: ISO sequence orthology

Genes annotated directly (1):
- Kcne3 (potassium voltage-gated channel, Isk-related subfamily, gene 3): ISO from CTD; ISO from OMIM; ISO from ClinVar PMID:18209471
